Organism: Mimulus guttatus
Source: MguttatusCyc enzyme list, placed on PMN pathways by enzyme name (computationally predicted pathway/genome database)

Steps:
1. (7,8-dihydropterin-6-yl)methyl diphosphate + 4-aminobenzoate => 7,8-dihydropteroate + diphosphate (EC 2.5.1.15)
   enzyme: dihydropteroate synthase, encoded by Migut.L01174
2. L-glutamate + 7,8-dihydropteroate + ATP => H+ + 7,8-dihydrofolate monoglutamate + phosphate + ADP (EC 6.3.2.12)
   enzyme: dihydrofolate synthetase, encoded by Migut.F01051
3. a 7,8-dihydrofolate + NADPH + H+ => a tetrahydrofolate + NADP+ (EC 1.5.1.3)
   enzyme: dihydrofolate reductase, encoded by Migut.K00180, Migut.N00482

Genes (4): Migut.L01174, Migut.F01051, Migut.K00180, Migut.N00482

The pathway described above is: tetrahydrofolate biosynthesis I

Identifier: PWY-6614
Synonyms: folic acid biosynthesis I; folate biosynthesis I; THF biosynthesis I
Pathway class: Folate Biosynthesis
Linked pathways: 5,6,7,8-tetrahydrofolate -> folate polyglutamylation; (7,8-dihydropterin-6-yl)methyl diphosphate -> 6-hydroxymethyl-dihydropterin diphosphate biosynthesis I; 4-aminobenzoate -> 4-aminobenzoate biosynthesis; a tetrahydrofolate -> folate polyglutamylation
Evidence in the reference record: experimental

Summary (from the reference record of this pathway):
General Background Tetrahydrofolate (vitamin B9) and its derivatives, commonly termed folates, are essential cofactors that facilitate the transfer of one-carbon units from donor molecules into important biosynthetic pathways leading to methionine, purine, and pyrimidine biosynthesis. Folates also mediate the interconversion of serine and glycine, play a role in histidine catabolism [PMID 11001804], and in plants are also involved in photorespiration, amino acid metabolism and chloroplastic protein biosynthesis [PMID 11960743] [PMID 12644692]. Folates are abundant in green leaves, and folic acid was initially isolated from a large amount (four tons) of spinach leaves. The name folate is derived from the Latin folium (leaf) [PMID 3067148]. Folates are modified by the addition of glutamate moieties conjugated one to another via a series of γ-glutamyl links to form an oligo-γ-glutamyl tail. The polyglutamylated forms are usually preferred by the enzymes that use folates since the turnover rate of those compounds is markedly increased [PMID 9190084]. In addition, in eukaryotic cells the glutamylated forms of folate facilitate the retention of the vitamin within the cell and its subcellular compartments [PMID 1916088]. The product of this pathway, tetrahydropteroyl mono-L-glutamate (tetrahydropteroylmonoglutamate, H4PteGlu1, THF), is merely the parent structure of this large family of coenzymes. Members of the family differ in the oxidation state of the pteridine ring, the character of the one-carbon substituent at the N5 and N10 positions (see folate transformations I), and the number of conjugated glutamate residues (see folate polyglutamylation). About This Pathway This pathway for the de novo biosynthesis of folates is found in bacteria, fungi, and plants. Folates are tripartite molecules and are made up of a pterin, 4-aminobenzoate and L-glutamate moieties. The first two are synthesized from GTP and chorismate, respectively (see pathway 6-hydroxymethyl-dihydropterin diphosphate biosynthesis I for the biosynthesis of the former). The consecutive action of the FolK, FolP, FolC, and FolA enzymes finally produces the final product, tetrahydropteroyl mono-L-glutamate [PMID 12039964]. In plants the pterin moiety is formed from GTP in the cytosol, which couples to pABA (synthesized in plastids) in mitochondria followed by subsequent glutamylation and reduction steps which may take place in cytosol, mitochondria and plastids [PMID 11960743, 11752472]. The recent discovery that folylpolyglutamate synthases are present in cytosol, mitochondria and plastids with each of them encoded by a different gene in Arabidopsis thaliana [PMID 11752472] points to the fact that at least parts of the pathway can be carried out independently in those compartments. In addition to the de novo pathway, many organisms also possess salvage pathways that are used to re-synthesize tetrahydrofolate from breakdown products of folates in the cell, such as 5 or 10-formyl-tetrahydrofolate. About Folates In Animals While plants and many microorganisms can synthesize folate coenzymes by the de novo synthesis pathway, vertebrates are absolutely dependent on nutritional sources, making folate a vitamin. Food folates exist mainly as N5-methyl-tetrahydropteroyl mono-L-glutamate (5-methyl-H4PteGlun) and 10-formyl-tetrahydrofolate mono-L-glutamate (formyl-H4PteGlun) [PMID 405403]. Polyglutamyl folates are hydrolyzed to folylmonoglutamates by γ-glutamyl hydrolase, and metabolized within the enterocyte into 5-methyl-H4PteGlu1. This monoglutamyl folate coenzyme is the plasma form of the vitamin [PMID 13906633, 2736319], and is transported to peripheral tissues where it is demethylated by the vitamin B12-dependent folylpolyglutamate γ-glutamyl hydrolase to monoglutamyl tetrahydrofolate (H4PteGlu1). Insufficient supply of the vitamin in vertebrates leads to anemia in adults, and has been shown to cause neural tube malformation in human embryos [PMID 11744531]. In addition, folate defficiency has been linked to a number of other birth defects, several types of cancer, dementia, affective disorders, Down's syndrom, and serious conditions affecting pregnancy outcome (for a review, see [PMID 11001804]).
